CDP-diacylglycerol biosynthesis in Rhizobium album

Class: Phospholipid metabolism. Proteins placed by automatic annotation (unreviewed entries).

Sub-pathway: CDP-diacylglycerol from sn-glycerol 3-phosphate
Step 3 of 3: phosphatidate cytidylyltransferase (EC 2.7.7.41). Genes: DEM27_14920 (A0A2U2DPX3)
  a 1,2-diacyl-sn-glycero-3-phosphate + CTP + H(+) = a CDP-1,2-diacyl-sn-glycerol + diphosphate [RHEA:16229]
